# Coenzyme metabolism > chlorophyll metabolism

Organism: Punica granatum
Source: MapMan bin assignment (PLAZA 5.0)

Coenzyme metabolism > chlorophyll metabolism > chlorophyll biosynthesis (17):
- PGR042G2295
- PGR102G3353
- PGR083G2544
- PGR083G0301
- PGR142G3013
- PGR119G1588
- PGR119G1003
- PGR004G1765
- PGR042G2423
- PGR004G1605
- PGR046G0002
- PGR042G0804
- PGR102G1582
- PGR004G1631
- PGR083G2838
- PGR031G0770
- PGR044G0291

Coenzyme metabolism > chlorophyll metabolism > chlorophyll catabolism (11):
- PGR142G1644
- PGR042G1252
- PGR004G2460
- PGR142G1067
- PGR042G1165
- PGR142G3051
- PGR102G2105
- PGR142G0531
- PGR142G1148
- PGR102G3025
- PGR031G0424

Coenzyme metabolism > chlorophyll metabolism > chlorophyll homeostasis (1):
PGR031G2717

Identifier: 7.13
Parent bin: Coenzyme metabolism
Child terms with annotated genes: Coenzyme metabolism > chlorophyll metabolism > chlorophyll biosynthesis (17); Coenzyme metabolism > chlorophyll metabolism > chlorophyll catabolism (11); Coenzyme metabolism > chlorophyll metabolism > chlorophyll homeostasis (1)
